MapMan bin: Cellular respiration > oxidative phosphorylation > cytochrome c > CCM cytochrome c maturation system (system I) > CcmABC complex > ATP-binding component CcmA
Species: Miscanthus sinensis
Database: MapMan bin assignment (PLAZA 5.0)
Identifier: 2.4.4.2.1.1
Parent bin: Cellular respiration > oxidative phosphorylation > cytochrome c > CCM cytochrome c maturation system (system I) > CcmABC complex

Genes assigned to this bin (2):
- Misin12G233300
- Misin12G233600
